EEF1A2: predicted functional interactions
Reactome functional interaction network. Organism: Homo sapiens.

- EEF1A2 has a predicted functional interaction (classifier score) with EEF1A1 (0.95), EEF1B2 (0.95), EEF1D (0.97), EEF1G (0.93), EEF2 (0.97), EFTUD2 (0.91), EIF2S1 (0.88), EIF2S3 (0.91), EIF5B (0.91), HTT (0.91), MARS1 (0.90), PABPC4 (0.90), RPL12 (0.93), RPL13 (0.90), RPL13A (0.90), RPL19 (0.90), RPL24 (0.90), RPL27A (0.93), RPL29 (0.90), RPL30 (0.93), RPL35A (0.93), RPL4 (0.97), RPL6 (0.92), RPL7A (0.90), RPL9 (0.90), RPLP0 (0.90), RPS11 (0.89), RPS13 (0.92), RPS15A (0.90), RPS23 (0.93), RPS25 (0.90), RPS3A (0.90), RPS4X (0.92), RPSA (0.93), TAF6 (0.88), VARS1 (0.88), YWHAE (0.90).